One subsystem of Gut microbiome atlas model msp_0849, a genome-scale metabolic model of unclassified Alistipes (metagenomic species pangenome msp_0849): 17 reactions.
The model file names no subsystems; reactions are grouped by the subsystem or pathway that their identifiers have in BiGG, VMH, KEGG or MetaCyc, so a group may be only a fragment of its pathway.

1. UDPglucose 4-epimerase, EC 5.1.3.2
   UDP-glucose ⇌ UDP-galactose  (cytosol)

2. UDPglucose:alpha-D-galactose-1-phosphate uridylyltransferase, EC 2.7.7.12
   UDP-glucose + D-Galactose 1-phosphate ⇌ UDP-galactose + Glucose-1-phosphate  (cytosol)

3. Galactosylglycerol galactohydrolase, EC 3.2.1.22
   H2O + Galactosylglycerol → Glycerol + Galactose  (cytosol)

4. ATP:D-galactose 1-phosphotransferase, EC 2.7.1.6
   ATP + Galactose → ADP + D-Galactose 1-phosphate  (cytosol)

5. 1-alpha-D-Galactosyl-myo-inositol galactohydrolase, EC 3.2.1.22
   H2O + Galactinol → Galactose + L-Inositol  (cytosol)

6. Epimelibiose galactohydrolase, EC 3.2.1.22
   H2O + Epimelibiose → Galactose + D-Mannose  (cytosol)

7. Melibiitol galactohydrolase, EC 3.2.1.22
   H2O + Melibiitol → Galactose + Sorbitol  (cytosol)

8. ATP:D-tagatose-6-phosphate 1-phosphotransferase, EC 2.7.1.11, 2.7.1.144, 2.7.1.145, 2.7.1.56
   ATP + D-Tagatose 6-phosphate → ADP + D-Tagatose 1,6-biphosphate  (cytosol)

9. D-Tagatose 1,6-bisphosphate triosephosphate lyase, EC 4.1.2.40
   D-Tagatose 1,6-biphosphate ⇌ Glycerone-phosphate + Glyceraldehyde3-phosphate  (cytosol)

10. ITP:D-Tagatose 6-phosphate 1-phosphotransferase, EC 2.7.1.11
   ITP + D-Tagatose 6-phosphate ⇌ IDP + D-Tagatose 1,6-biphosphate  (cytosol)

11. CTP:D-Tagatose 6-phosphate 1-phosphotransferase, EC 2.7.1.11
   CTP + D-Tagatose 6-phosphate → CDP + D-Tagatose 1,6-biphosphate  (cytosol)

12. UTP:D-Tagatose 6-phosphate 1-phosphotransferase, EC 2.7.1.11
   UTP + D-Tagatose 6-phosphate → UDP + D-Tagatose 1,6-biphosphate  (cytosol)

13. a-galactosidase (stachyose), EC 3.2.1.22
   H2O + Stachyose → Galactose + Melitose  (cytosol)

14. Raffinose galactohydrolase, EC 3.2.1.22
   H2O + Melitose → Sucrose + Galactose  (cytosol)

15. alpha-D-Glucoside glucohydrolase, EC 3.2.1.20, 3.2.1.26, 3.2.1.48
   H2O + Sucrose → D-Glucose + D-Fructose  (cytosol)

16. rxn03838, EC 3.2.1.22
   H2O + Manninotriose → Galactose + Melibiose  (cytosol)

17. alpha-D-Glucoside glucohydrolase, EC 3.2.1.20, 3.2.1.22
   H2O + Melibiose → D-Glucose + Galactose  (cytosol)

Subsystem: Galactose metabolism